Organism: Anaerosphaera multitolerans. Proteins placed by automatic annotation (unreviewed entries).

Sub-pathway: (S)-malate from fumarate
Step 1 of 1: fumarate hydratase (EC 4.2.1.2). Genes: fumC (EF514_08685, A0A437S544)
  (S)-malate = fumarate + H2O [RHEA:12460]

Not placed at a step:
Other members. Genes: EF514_10220 (A0A437S4F1)

Pathway: tricarboxylic acid cycle (carbohydrate metabolism) in Anaerosphaera multitolerans.
